UMP biosynthesis via de novo pathway in Streptosporangium saharense

Class: Pyrimidine metabolism. Proteins placed by automatic annotation (unreviewed entries).

Sub-pathway: (S)-dihydroorotate from bicarbonate
Step 1 of 3: carbamoyl-phosphate synthase (glutamine-hydrolyzing) (EC 6.3.5.5); glutaminase (EC 3.5.1.2). Genes: carA (FHS44_002988, A0A7W7QLX4)
  hydrogencarbonate + L-glutamine + 2 ATP + H2O = carbamoyl phosphate + L-glutamate + 2 ADP + phosphate + 2 H(+) [RHEA:18633]
  L-glutamine + H2O = L-glutamate + NH4(+) [RHEA:15889]
Step 1 of 3: carbamoyl-phosphate synthase (glutamine-hydrolyzing) (EC 6.3.5.5); carbamoyl-phosphate synthase (ammonia) (EC 6.3.4.16). Genes: carB (FHS44_002987, A0A7W7QLU0)
  hydrogencarbonate + L-glutamine + 2 ATP + H2O = carbamoyl phosphate + L-glutamate + 2 ADP + phosphate + 2 H(+) [RHEA:18633]
  hydrogencarbonate + NH4(+) + 2 ATP = carbamoyl phosphate + 2 ADP + phosphate + 2 H(+) [RHEA:18029]
Step 2 of 3: aspartate carbamoyltransferase (EC 2.1.3.2). Genes: pyrB (FHS44_002990, A0A7W7QLQ1)
  carbamoyl phosphate + L-aspartate = N-carbamoyl-L-aspartate + phosphate + H(+) [RHEA:20013]
Step 3 of 3: dihydroorotase (EC 3.5.2.3). Genes: pyrC (FHS44_002989, A0A7W7QM22)
  (S)-dihydroorotate + H2O = N-carbamoyl-L-aspartate + H(+) [RHEA:24296]

Sub-pathway: orotate from (S)-dihydroorotate (quinone route)
Step 1 of 1: dihydroorotate dehydrogenase (quinone) (EC 1.3.5.2). Genes: pyrD (FHS44_007788, A0A7W7VS03)
  (S)-dihydroorotate + a quinone = orotate + a quinol [RHEA:30187]

Sub-pathway: UMP from orotate
Step 1 of 2: orotate phosphoribosyltransferase (EC 2.4.2.10). Genes: pyrE (FHS44_000073, A0A7W7QH73)
  orotidine 5'-phosphate + diphosphate = orotate + 5-phospho-alpha-D-ribose 1-diphosphate [RHEA:10380]
Step 2 of 2: orotidine-5'-phosphate decarboxylase (EC 4.1.1.23). Genes: pyrF (FHS44_002984, A0A7W7VMX3)
  orotidine 5'-phosphate + H(+) = UMP + CO2 [RHEA:11596]

Not placed at a step:
Member. Genes: pyrD (FHS44_002985, A0A7W7VN71)
  (S)-dihydroorotate + A = orotate + AH2 [RHEA:18073]
